Organism: Mus musculus (translated from human by orthology)

Regulation collected from pathway and interaction resources:
Phosphorylation at Thr403 by Tbk1 [PhosphoSite]; Ikbke [PhosphoSite]
Phosphorylation at Tyr689 by Tyk2 [KEA, REACH, Sparser; PMID 8197134, 18989459, 20159032, 21949722, 21994561, 23223197, 31876380]; Jak1 [HPRD, KEA, PhosphoSite, REACH, SIGNOR, Sparser, phosphoELM; PMID 9020188, 7532278, 8197134, 20159032, 25386349, 31876380]; Lck [HPRD, PhosphoSite, phosphoELM]

Target: Stat2
Identifier: Q9WVL2
Protein name: Signal transducer and activator of transcription 2